MapMan bin: Photosynthesis > photophosphorylation > photosystem II > PS-II complex > oxygen-evolving center (OEC) extrinsic components > component OEC16/PsbQ
Species: Zea mays
Database: MapMan bin assignment (PLAZA 5.0)
Identifier: 1.1.1.2.2.3
Parent bin: Photosynthesis > photophosphorylation > photosystem II > PS-II complex > oxygen-evolving center (OEC) extrinsic components

Genes assigned to this bin (2):
- LOC103647735 (oxygen-evolving enhancer protein 3-1, chloroplastic-like)
- LOC542279 (oxygen-evolving enhancer protein 3-1, chloroplast)
